AGORA2 Paeniclostridium sordellii AF05 25: Alanine and aspartate metabolism
Organism: Paeniclostridium sordellii AF05 25
6 reactions and 13 genes.
Reactions are grouped by the subsystem they have in other AGORA2 strains.

1. Alanine Racemase, EC 5.1.1.1
   L-alanine <=> D-alanine  (cytoplasm)
   Genes: Paeniclostridium_sordellii_AF05_25__.RAST.CDS.2532 or Paeniclostridium_sordellii_AF05_25__.RAST.CDS.2933

2. D-alanine--D-alanine ligase (EC 6.3.2.4)
   2 D-alanine + ATP => ADP + D-Alanyl-D-alanine + H+ + phosphate  (cytoplasm)

3. asparagine synthetase, EC 6.3.1.1
   L-aspartate + ATP + Ammonium => AMP + L-asparagine + H+ + Diphosphate  (cytoplasm)
   Genes: Paeniclostridium_sordellii_AF05_25__.RAST.CDS.160

4. L-Asparagine Amidohydrolase / Cyanoamino Acid Metabolism / Nitrogen Metabolism Ec:3.5.1.1 Ec:3.5.1.38
   L-asparagine + H2O => L-aspartate + Ammonium  (cytoplasm)
   Genes: Paeniclostridium_sordellii_AF05_25__.RAST.CDS.2522

5. L-aspartase, EC 4.3.1.1
   L-aspartate => Fumarate + Ammonium  (cytoplasm)

6. Aspartate Transaminase, EC 2.6.1.1
   2-Oxoglutarate + L-aspartate <=> L-glutamate + Oxaloacetate  (cytoplasm)
   Genes: Paeniclostridium_sordellii_AF05_25__.RAST.CDS.376 or Paeniclostridium_sordellii_AF05_25__.RAST.CDS.1007 or Paeniclostridium_sordellii_AF05_25__.RAST.CDS.859 or Paeniclostridium_sordellii_AF05_25__.RAST.CDS.935 or Paeniclostridium_sordellii_AF05_25__.RAST.CDS.2006 or Paeniclostridium_sordellii_AF05_25__.RAST.CDS.1703 or Paeniclostridium_sordellii_AF05_25__.RAST.CDS.2293 or Paeniclostridium_sordellii_AF05_25__.RAST.CDS.3323 or Paeniclostridium_sordellii_AF05_25__.RAST.CDS.1295

Genes: Paeniclostridium_sordellii_AF05_25__.RAST.CDS.2532, Paeniclostridium_sordellii_AF05_25__.RAST.CDS.2933, Paeniclostridium_sordellii_AF05_25__.RAST.CDS.160, Paeniclostridium_sordellii_AF05_25__.RAST.CDS.376, Paeniclostridium_sordellii_AF05_25__.RAST.CDS.1007, Paeniclostridium_sordellii_AF05_25__.RAST.CDS.859, Paeniclostridium_sordellii_AF05_25__.RAST.CDS.935, Paeniclostridium_sordellii_AF05_25__.RAST.CDS.2006, Paeniclostridium_sordellii_AF05_25__.RAST.CDS.1703, Paeniclostridium_sordellii_AF05_25__.RAST.CDS.2293, Paeniclostridium_sordellii_AF05_25__.RAST.CDS.3323, Paeniclostridium_sordellii_AF05_25__.RAST.CDS.1295, Paeniclostridium_sordellii_AF05_25__.RAST.CDS.2522